Carbohydrate metabolism > plastidial glycolysis > triosephosphate isomerase
Cardamine hirsuta, MapMan bin assignment (PLAZA 5.0)

Identifier: 3.12.3
Parent bin: Carbohydrate metabolism > plastidial glycolysis

Genes assigned to this bin (1):
- CARHR112020
